A KEGG organism pathway
Organism: Campylobacter lari RM2100 (Prokaryotes > Bacteria > Campylobacterota > Campylobacter)
Derived from the reference map by orthology, which does not show that the pathway is active here.

## Reactions
* alpha-Aminopropiononitrile => Alanine. alpha-Aminopropiononitrile + 2 H2O <=> Alanine + Ammonia (R03542, EC 3.5.5.1). Catalysed by nitrilase: CLA_1157.
* gamma-Amino-gamma-cyanobutanoate => Glutamate. gamma-Amino-gamma-cyanobutanoate + 2 H2O <=> Glutamate + Ammonia (R01887, EC 3.5.5.1). Catalysed by nitrilase: CLA_1157.
* L-Asparagine => L-Aspartate. L-Asparagine + H2O <=> L-Aspartate + Ammonia (R00485, EC 3.5.1.1). Catalysed by L-asparaginase: ansB (CLA_0080); L-asparaginase / beta-aspartyl-peptidase: CLA_1392.
* Glycine <=> L-Serine. 5,10-Methylenetetrahydrofolate + Glycine + H2O <=> Tetrahydrofolate + L-Serine (R00945, EC 2.1.2.1). Catalysed by glycine hydroxymethyltransferase: glyA (CLA_0489).

## Compounds on the reference map, across all species
Ammonia; Glycine; L-Aspartate; L-Serine; L-Phenylalanine; L-Tyrosine; L-Cysteine; L-Asparagine; L-Valine; Glutamate; L-Isoleucine; Formamide; Mandelonitrile; Prunasin; Hydrogen cyanide; Alanine; Linamarin; 3-Cyano-L-alanine; Acetone cyanohydrin; N-Hydroxy-L-tyrosine; (E)-2-Methylpropanal oxime; (S)-4-Hydroxymandelonitrile; (E)-4-Hydroxyphenylacetaldoxime; Dhurrin; 3-Aminopropiononitrile; gamma-Glutamyl-beta-cyanoalanine; alpha-Aminopropiononitrile; gamma-Amino-gamma-cyanobutanoate; gamma-Glutamyl-beta-aminopropiononitrile; Amygdalin; Lotaustralin; N,N-Dihydroxy-L-tyrosine; Phenylacetonitrile; (Z)-Phenylacetaldehyde oxime; (2R)-2-Hydroxy-2-methylbutanenitrile; (E)-2-Methylbutanal oxime; N-Hydroxy-L-phenylalanine; (E)-Phenylacetaldoxime; N,N-Dihydroxy-L-phenylalanine; N-Hydroxy-L-isoleucine; N,N-Dihydroxy-L-isoleucine; (Z)-2-Methylbutanal oxime; N-Hydroxy-L-valine; N,N-Dihydroxy-L-valine; (Z)-2-Methylpropanal oxime

The pathway described above: Cyanoamino acid metabolism - Campylobacter lari RM2100
KEGG pathway cla00460
Class: Metabolism > Metabolism of other amino acids

## Related pathways
* Alanine, aspartate and glutamate metabolism; Glycine, serine and threonine metabolism; Cysteine and methionine metabolism; Valine, leucine and isoleucine biosynthesis; Tyrosine metabolism; Phenylalanine metabolism; Selenocompound metabolism; D-Amino acid metabolism; Glutathione metabolism; Nitrogen metabolism
